Organism: Companilactobacillus alimentarius DSM 20249. Proteins placed by automatic annotation (unreviewed entries).

Member: D-alanine--D-alanine ligase (EC 6.3.2.4). Genes: ddl (LA20249_07075, A0A2K9HHC9)
  2 D-alanine + ATP = D-alanyl-D-alanine + ADP + phosphate + H(+) [RHEA:11224]
Member: UDP-N-acetylmuramate dehydrogenase (EC 1.3.1.98). Genes: murB (LA20249_00460, A0A2K9HEH4)
  UDP-N-acetyl-alpha-D-muramate + NADP(+) = UDP-N-acetyl-3-O-(1-carboxyvinyl)-alpha-D-glucosamine + NADPH + H(+) [RHEA:12248]
Member: glutamate racemase (EC 5.1.1.3). Genes: murI (LA20249_00140, A0A2N9YJR9)
  L-glutamate = D-glutamate [RHEA:12813]
Member: UDP-N-acetylmuramoyl-L-alanine--D-glutamate ligase (EC 6.3.2.9). Genes: murD (LA20249_01645, A0A2K9HEJ8)
  UDP-N-acetyl-alpha-D-muramoyl-L-alanine + D-glutamate + ATP = UDP-N-acetyl-alpha-D-muramoyl-L-alanyl-D-glutamate + ADP + phosphate + H(+) [RHEA:16429]
Member: UDP-N-acetylglucosamine 1-carboxyvinyltransferase (EC 2.5.1.7). Genes: murA (LA20249_01490, A0A2K9HEG9), murA (LA20249_06270, A0A2K9HGY3)
  phosphoenolpyruvate + UDP-N-acetyl-alpha-D-glucosamine = UDP-N-acetyl-3-O-(1-carboxyvinyl)-alpha-D-glucosamine + phosphate [RHEA:18681]
Member: phospho-N-acetylmuramoyl-pentapeptide-transferase (EC 2.7.8.13). Genes: mraY (LA20249_01640, A0A2K9HF33)
  UDP-N-acetyl-alpha-D-muramoyl-L-alanyl-gamma-D-glutamyl-L-lysyl-D-alanyl-D-alanine + di-trans,octa-cis-undecaprenyl phosphate = Mur2Ac(oyl-L-Ala-gamma-D-Glu-L-Lys-D-Ala-D-Ala)-di-trans,octa-cis-undecaprenyl diphosphate + UMP [RHEA:21920]
Member: undecaprenyldiphospho-muramoylpentapeptide beta-N-acetylglucosaminyltransferase (EC 2.4.1.227). Genes: murG (LA20249_01650, A0A2K9HLB2)
  Mur2Ac(oyl-L-Ala-gamma-D-Glu-L-Lys-D-Ala-D-Ala)-di-trans,octa-cis-undecaprenyl diphosphate + UDP-N-acetyl-alpha-D-glucosamine = beta-D-GlcNAc-(1->4)-Mur2Ac(oyl-L-Ala-gamma-D-Glu-L-Lys-D-Ala-D-Ala)-di-trans,octa-cis-undecaprenyl diphosphate + UDP + H(+) [RHEA:23192]
Member: UDP-N-acetylmuramate--L-alanine ligase (EC 6.3.2.8). Genes: murC (LA20249_04405, A0A2K9HG03)
  UDP-N-acetyl-alpha-D-muramate + L-alanine + ATP = UDP-N-acetyl-alpha-D-muramoyl-L-alanine + ADP + phosphate + H(+) [RHEA:23372]
Member: UDP-N-acetylmuramoyl-tripeptide--D-alanyl-D-alanine ligase (EC 6.3.2.10). Genes: murF (LA20249_06245, A0A2K9HH07)
  D-alanyl-D-alanine + UDP-N-acetyl-alpha-D-muramoyl-L-alanyl-gamma-D-glutamyl-meso-2,6-diaminopimelate + ATP = UDP-N-acetyl-alpha-D-muramoyl-L-alanyl-gamma-D-glutamyl-meso-2,6-diaminopimeloyl-D-alanyl-D-alanine + ADP + phosphate + H(+) [RHEA:28374]
  UDP-N-acetyl-alpha-D-muramoyl-L-alanyl-gamma-D-glutamyl-L-lysine + D-alanyl-D-alanine + ATP = UDP-N-acetyl-alpha-D-muramoyl-L-alanyl-gamma-D-glutamyl-L-lysyl-D-alanyl-D-alanine + ADP + phosphate + H(+) [RHEA:16085]
Member: lipid II isoglutaminyl synthase (glutamine-hydrolyzing) (EC 6.3.5.13); glutaminase (EC 3.5.1.2). Genes: gatD (LA20249_08085, A0A2K9HQY6)
  beta-D-GlcNAc-(1->4)-Mur2Ac(oyl-L-Ala-gamma-D-Glu-L-Lys-D-Ala-D-Ala)-di-trans,octa-cis-undecaprenyl diphosphate + L-glutamine + ATP + H2O = beta-D-GlcNAc-(1->4)-Mur2Ac(oyl-L-Ala-D-isoglutaminyl-L-Lys-D-Ala-D-Ala)-di-trans,octa-cis-undecaprenyl diphosphate + L-glutamate + ADP + phosphate + H(+) [RHEA:57928]
  L-glutamine + H2O = L-glutamate + NH4(+) [RHEA:15889]
Member: lipid II isoglutaminyl synthase (glutamine-hydrolyzing) (EC 6.3.5.13). Genes: murT (LA20249_01415, A0A2K9HJJ0)
  beta-D-GlcNAc-(1->4)-Mur2Ac(oyl-L-Ala-gamma-D-Glu-L-Lys-D-Ala-D-Ala)-di-trans,octa-cis-undecaprenyl diphosphate + L-glutamine + ATP + H2O = beta-D-GlcNAc-(1->4)-Mur2Ac(oyl-L-Ala-D-isoglutaminyl-L-Lys-D-Ala-D-Ala)-di-trans,octa-cis-undecaprenyl diphosphate + L-glutamate + ADP + phosphate + H(+) [RHEA:57928]
  beta-D-GlcNAc-(1->4)-Mur2Ac(oyl-L-Ala-gamma-D-O-P-Glu-L-Lys-D-Ala-D-Ala)-di-trans,octa-cis-undecaprenyl diphosphate + NH4(+) = beta-D-GlcNAc-(1->4)-Mur2Ac(oyl-L-Ala-D-isoglutaminyl-L-Lys-D-Ala-D-Ala)-di-trans,octa-cis-undecaprenyl diphosphate + phosphate + H(+) [RHEA:57932]
  beta-D-GlcNAc-(1->4)-Mur2Ac(oyl-L-Ala-gamma-D-Glu-L-Lys-D-Ala-D-Ala)-di-trans,octa-cis-undecaprenyl diphosphate + ATP = beta-D-GlcNAc-(1->4)-Mur2Ac(oyl-L-Ala-gamma-D-O-P-Glu-L-Lys-D-Ala-D-Ala)-di-trans,octa-cis-undecaprenyl diphosphate + ADP [RHEA:59488]
Other members. Genes: murE (LA20249_07975, A0A2K9HHU4)

Pathway: peptidoglycan biosynthesis (cell wall biogenesis) in Companilactobacillus alimentarius DSM 20249.
